Adenosylcobalamin biosynthesis in Variovorax guangxiensis

Class: Cofactor biosynthesis. Proteins placed by automatic annotation (unreviewed entries).

Sub-pathway: adenosylcobalamin from cob(II)yrinate a,c-diamide
Step 2 of 7: corrinoid adenosyltransferase (EC 2.5.1.17). Genes: GGD71_002113 (A0A433MPS9), cobO (EAH82_04360, A0A502DYW9)
  2 cob(II)yrinate a,c diamide + reduced [electron-transfer flavoprotein] + 2 ATP = 2 adenosylcob(III)yrinate a,c-diamide + 2 triphosphate + oxidized [electron-transfer flavoprotein] + 3 H(+) [RHEA:11528]
  2 cob(II)alamin + reduced [electron-transfer flavoprotein] + 2 ATP = 2 adenosylcob(III)alamin + 2 triphosphate + oxidized [electron-transfer flavoprotein] + 3 H(+) [RHEA:28671]
Step 5 of 7: adenosylcobinamide-phosphate guanylyltransferase (EC 2.7.7.62); adenosylcobinamide kinase (EC 2.7.1.156). Genes: EAH82_04380 (A0A502E1A5)
  adenosylcob(III)inamide phosphate + GTP + H(+) = adenosylcob(III)inamide-GDP + diphosphate [RHEA:22712]
  adenosylcob(III)inamide + GTP = adenosylcob(III)inamide phosphate + GDP + H(+) [RHEA:15765]
  adenosylcob(III)inamide + ATP = adenosylcob(III)inamide phosphate + ADP + H(+) [RHEA:15769]
Step 5 of 7: adenosylcobinamide-phosphate guanylyltransferase (EC 2.7.7.62); adenosylcobinamide kinase (EC 2.7.1.156). Genes: GGD71_002109 (A0A840FP53)
  adenosylcob(III)inamide phosphate + GTP + H(+) = adenosylcob(III)inamide-GDP + diphosphate [RHEA:22712]
  adenosylcob(III)inamide + ATP = adenosylcob(III)inamide phosphate + ADP + H(+) [RHEA:15769]
  adenosylcob(III)inamide + GTP = adenosylcob(III)inamide phosphate + GDP + H(+) [RHEA:15765]
Step 7 of 7: adenosylcobinamide-GDP ribazoletransferase (EC 2.7.8.26). Genes: cobS (EAH82_03055, A0A502E0M9)
  alpha-ribazole + adenosylcob(III)inamide-GDP = adenosylcob(III)alamin + GMP + H(+) [RHEA:16049]
  alpha-ribazole 5'-phosphate + adenosylcob(III)inamide-GDP = adenosylcob(III)alamin 5'-phosphate + GMP + H(+) [RHEA:23560]
Step 7 of 7: adenosylcobinamide-GDP ribazoletransferase (EC 2.7.8.26). Genes: cobS (GGD71_002133, A0A840FIH8)
  alpha-ribazole 5'-phosphate + adenosylcob(III)inamide-GDP = adenosylcob(III)alamin 5'-phosphate + GMP + H(+) [RHEA:23560]
  alpha-ribazole + adenosylcob(III)inamide-GDP = adenosylcob(III)alamin + GMP + H(+) [RHEA:16049]

Not placed at a step:
Other members. Genes: cobD (GGD71_000954, A0A433MKM9), cobD (EAH82_15350, A0A502DL64), cobQ (EAH82_03045, A0A502DZQ6), EAH82_00320 (A0A502E0E0), cobD (EAH82_04340, A0A502E3C3), cobQ (GGD71_002131, A0A840FVX9), cobD (GGD71_002118, A0A840FXD5)
